Cobalamin transport and metabolism - Acuticoccus sp. I52.16.1
KEGG pathway acut04980
Organism: Acuticoccus sp. I52.16.1 (Prokaryotes > Bacteria > Alphaproteobacteria > Acuticoccus)
Derived from the reference map by orthology, which does not show that the pathway is active here.
Class: Organismal Systems > Digestive system

Interactions and regulation (reference wiring, genes placed by orthology)
- MRB58_13020 [MMAB] activates Cob(II)alamin by binding.
- Cobamide coenzyme activates scpA/MRB58_04625 [MUT].
- Cobamide coenzyme binds meaB.
- meaB binds scpA/MRB58_04625 [MUT].

Genes
- metH (MRB58_09070): methionine synthase [K00548; EC 2.1.1.13]
- MRB58_13020: cob(I)yrinic acid a,c-diamide adenosyltransferase [K00798; EC 2.5.1.17]
- MRB58_04625: methylmalonyl-CoA mutase family protein [K01847; EC 5.4.99.2]
- scpA (MRB58_04630): methylmalonyl-CoA mutase [K01847; EC 5.4.99.2]
- meaB (MRB58_04655): GTPase [K07588; EC 3.6.5.-]
